Pathway: Retrograde endocannabinoid signaling - Macaca mulatta (rhesus monkey)
KEGG pathway mcc04723
Organism: Macaca mulatta (rhesus monkey) (Eukaryotes > Animals > Mammals > Primates)
Derived from the reference map by orthology, which does not show that the pathway is active here.
Class: Organismal Systems > Nervous system

Endogenous cannabinoids (endocannabinoids) serve as retrograde messengers at synapses in various regions of the brain. The family of endocannabinoids includes at least five derivatives of arachidonic acid; the two best characterized are arachydonoyl ethanolamide (anandamide, AEA) and 2-arachydonoil glycerol (2AG). They are released from postsynaptic neurons upon postsynaptic depolarization and/or receptor activation. The released endocannabinoids then activate the CB1 receptors (CB1R) at presynaptic terminals and suppress the release of inhibitory transmitter GABA (depolarization-induced suppression of inhibition, DSI) or excitatory transmitter glutamate (depolarization-induced suppression of excitation, DSE) by inhibiting Ca2+ channels. Besides the well-known expression of the CB1R in the plasma membrane, this receptor is also present in mitochondrial membranes, where it reduces the mitochondrial respiration and contributes to DSI. Whereas DSI and DSE result in short-term synaptic plasticity, endocannabinoids also mediate long-term synaptic changes (eCB-LTD). Persistent activation of CB1 receptors over a period of minutes triggers eCB-LTD by a RIM1alpha-dependent mechanism.

[Interactions and regulation (reference wiring, genes placed by orthology)]
* Key: -> activation, -| inhibition, => induced expression, =| repressed expression, --- binding, -+- dissociation, ..> indirect effect, -/- lost interaction, ... state change.
* L-Glutamate -> GRIA1 group (GRIA1, GRIA2, GRIA3, GRIA4); GRM1/GRM5
* GRM1/GRM5 -> GNAQ
* GNAQ -> PLCB2 group (PLCB2, PLCB3, PLCB1, PLCB4)
* PLCB2 group -> Diacylglycerol
* Diacylglycerol -> PRKCA/PRKCB/PRKCG
* D-myo-Inositol 1,4,5-trisphosphate -> ITPR1/ITPR2/ITPR3
* Calcium cation -> PRKCA/PRKCB/PRKCG
* 2-Arachidonoylglycerol -> CNR1
* CNR1 -> GNAI3 group (GNAI3, GNAI2, GNAI1, GNAO1, GNB1, GNB2, GNB3, GNB4, GNB5, GNG2, GNG3, GNG4, GNG5, GNG7, GNG8, GNG10, GNG11, GNG12, GNG14, GNG13, GNGT1, GNGT2, 703336 [GNG5])
* GNAI3 group -> KCNJ3 group (KCNJ3, KCNJ6, KCNJ9, KCNJ5); MAPK1 group (MAPK1, MAPK3, MAPK10, MAPK8, MAPK9, MAPK12, MAPK11, MAPK14, MAPK13)
* GNAI3 group -| CACNA1A/CACNA1B; ADCY1 group (ADCY1, ADCY2, ADCY3, ADCY4, ADCY5, ADCY6, ADCY7, ADCY8, ADCY9)
* Anandamide -> CNR1
* ADCY1 group -> 3',5'-Cyclic AMP
* 3',5'-Cyclic AMP -> PRKACG/PRKACB/PRKACA
* 2-Arachidonoylglycerol is linked to CNR1 (relation type not given)
* CNR1 is linked to GNAI3 group (relation type not given)
* GNAI3 group is linked to ADCY1 group (relation type not given)
* ADCY1 group is linked to 3',5'-Cyclic AMP (relation type not given)
* 3',5'-Cyclic AMP is linked to PRKACG/PRKACB/PRKACA (relation type not given)
* PRKACG/PRKACB/PRKACA -| ND1 group (ND1, ND2, ND3, ND4, ND4L, ND5, ND6, NDUFV1, NDUFV2, NDUFV3, NDUFA1, NDUFA2, NDUFA3, COXFA4, COXFA4L2, NDUFA5, NDUFA6, NDUFA7, NDUFA8, NDUFA9, NDUFA10, NDUFAB1, NDUFA11, NDUFA12, NDUFA13, NDUFB1, NDUFB2, NDUFB3, NDUFB4, NDUFB5, NDUFB6, NDUFB7, NDUFB8, NDUFB9, NDUFB10, NDUFB11, NDUFS1, NDUFS2, NDUFS3, NDUFS4, NDUFS5, NDUFS6, NDUFS7, NDUFS8, NDUFC1, NDUFC2, 705004 [NDUFA3], 114669899 [NDUFA4], 114671531 [NDUFA4], 694520 [NDUFA5], 695066 [NDUFA5], 114675522 [NDUFB3], 694795 [NDUFB3], 107000976 [NDUFB11], 721639 [NDUFS2], 693506 [NDUFS5])
* Anandamide is linked to CNR1 (relation type not given)

[Genes]
* MGLL (100429242): monoglyceride lipase isoform X1 [K01054; EC 3.1.1.23]
* PRKCA (718412): protein kinase C alpha type [K02677; EC 2.7.11.13]
* ND1 (2846627): NADH dehydrogenase subunit 1 [K03878; EC 7.1.1.2]
* ND2 (2846626): NADH dehydrogenase subunit 2 [K03879; EC 7.1.1.2]
* ND3 (2846622): NADH dehydrogenase subunit 3 [K03880; EC 7.1.1.2]
* ND4 (2846630): NADH dehydrogenase subunit 4 [K03881; EC 7.1.1.2]
* ND4L (2846621): NADH dehydrogenase subunit 4L [K03882; EC 7.1.1.2]
* ND5 (2846631): NADH dehydrogenase subunit 5 [K03883; EC 7.1.1.2]
* ND6 (2846632): NADH dehydrogenase subunit 6 [K03884; EC 7.1.1.2]
* NDUFS1 (706912): NADH-ubiquinone oxidoreductase 75 kDa subunit, mitochondrial isoform X1 [K03934; EC 7.1.1.2]
* NDUFS2 (719935): NADH dehydrogenase [ubiquinone] iron-sulfur protein 2, mitochondrial [K03935; EC 7.1.1.2]
* 721639: LOW QUALITY PROTEIN: NADH dehydrogenase [ubiquinone] iron-sulfur protein 2, mitochondrial-like [K03935; EC 7.1.1.2]
* NDUFS3 (713040): NADH dehydrogenase [ubiquinone] iron-sulfur protein 3, mitochondrial [K03936; EC 7.1.1.2]
* NDUFS4 (704137): NADH dehydrogenase [ubiquinone] iron-sulfur protein 4, mitochondrial isoform X2 [K03937]
* NDUFS5 (114669847): NADH dehydrogenase (ubiquinone) Fe-S protein 5 [K03938]
* 693506: NADH dehydrogenase (ubiquinone) Fe-S protein 5 [K03938]
* NDUFS5 (718553): NADH dehydrogenase [ubiquinone] iron-sulfur protein 5 [K03938]
* NDUFS6 (709426): NADH dehydrogenase [ubiquinone] iron-sulfur protein 6, mitochondrial [K03939]
* NDUFS7 (721259): NADH dehydrogenase [ubiquinone] iron-sulfur protein 7, mitochondrial isoform X1 [K03940; EC 7.1.1.2]
* NDUFS8 (710845): NADH dehydrogenase [ubiquinone] iron-sulfur protein 8, mitochondrial [K03941; EC 7.1.1.2]
* NDUFV1 (711412): NADH dehydrogenase [ubiquinone] flavoprotein 1, mitochondrial [K03942; EC 7.1.1.2]
* NDUFV2 (706067): NADH dehydrogenase [ubiquinone] flavoprotein 2, mitochondrial [K03943; EC 7.1.1.2]
* NDUFV3 (722400): NADH dehydrogenase [ubiquinone] flavoprotein 3, mitochondrial isoform X1 [K03944]
* NDUFA1 (694635): NADH dehydrogenase [ubiquinone] 1 alpha subcomplex subunit 1 [K03945]
* NDUFA2 (697736): NADH dehydrogenase [ubiquinone] 1 alpha subcomplex subunit 2 [K03946]
* NDUFA3 (106994854): NADH dehydrogenase [ubiquinone] 1 alpha subcomplex subunit 3 isoform X1 [K03947]
* 705004: NADH dehydrogenase (ubiquinone) 1 alpha subcomplex subunit 3 [K03947]
* 114669899: NADH dehydrogenase (ubiquinone) 1 alpha subcomplex subunit 4 [K03948]
* 114671531: NADH dehydrogenase (ubiquinone) 1 alpha subcomplex subunit 4 [K03948]
* COXFA4 (641333): cytochrome c oxidase subunit NDUFA4 [K03948]
* COXFA4L2 (714483): NADH dehydrogenase [ubiquinone] 1 alpha subcomplex subunit 4-like 2 [K03948]
* NDUFA5 (100430178): NADH dehydrogenase [ubiquinone] 1 alpha subcomplex subunit 5 [K03949]
* 694520: NADH dehydrogenase (ubiquinone) 1 alpha subcomplex subunit 5 [K03949]
* 695066: NADH dehydrogenase (ubiquinone) 1 alpha subcomplex subunit 5 [K03949]
* NDUFA6 (709640): NADH dehydrogenase [ubiquinone] 1 alpha subcomplex subunit 6 [K03950]
* NDUFA7 (711212): NADH dehydrogenase [ubiquinone] 1 alpha subcomplex subunit 7 isoform X1 [K03951]
* NDUFA8 (698706): NADH dehydrogenase [ubiquinone] 1 alpha subcomplex subunit 8 [K03952]
* NDUFA9 (721906): NADH dehydrogenase [ubiquinone] 1 alpha subcomplex subunit 9, mitochondrial isoform X1 [K03953]
* NDUFA10 (697681): NADH dehydrogenase [ubiquinone] 1 alpha subcomplex subunit 10, mitochondrial isoform X2 [K03954]
* NDUFAB1 (700718): acyl carrier protein, mitochondrial [K03955]
* NDUFA11 (697843): NADH dehydrogenase [ubiquinone] 1 alpha subcomplex subunit 11 [K03956]
* NDUFB1 (697745): LOW QUALITY PROTEIN: NADH dehydrogenase [ubiquinone] 1 beta subcomplex subunit 1 [K03957]
* NDUFB2 (693431): NADH dehydrogenase [ubiquinone] 1 beta subcomplex subunit 2, mitochondrial isoform X1 [K03958]
* 114675522: NADH dehydrogenase (ubiquinone) 1 beta subcomplex subunit 3 [K03959]
* 694795: NADH dehydrogenase (ubiquinone) 1 beta subcomplex subunit 3 [K03959]
* NDUFB3 (700944): LOW QUALITY PROTEIN: NADH dehydrogenase [ubiquinone] 1 beta subcomplex subunit 3 [K03959]
* NDUFB4 (713428): NADH dehydrogenase [ubiquinone] 1 beta subcomplex subunit 4 [K03960]
* NDUFB5 (708821): NADH dehydrogenase [ubiquinone] 1 beta subcomplex subunit 5, mitochondrial [K03961]
* NDUFB6 (704867): NADH dehydrogenase [ubiquinone] 1 beta subcomplex subunit 6 [K03962]
* NDUFB7 (717849): NADH dehydrogenase [ubiquinone] 1 beta subcomplex subunit 7 [K03963]
* NDUFB8 (710521): NADH dehydrogenase [ubiquinone] 1 beta subcomplex subunit 8, mitochondrial [K03964]
* NDUFB9 (711387): NADH dehydrogenase [ubiquinone] 1 beta subcomplex subunit 9 [K03965]
* NDUFB10 (693482): NADH dehydrogenase [ubiquinone] 1 beta subcomplex subunit 10 [K03966]
* NDUFC1 (697242): NADH dehydrogenase [ubiquinone] 1 subunit C1, mitochondrial [K03967]
* NDUFC2 (100426173): NADH dehydrogenase [ubiquinone] 1 subunit C2 [K03968]
* CNR1 (574142): cannabinoid receptor 1 [K04277]
* CACNA1A (718291): voltage-dependent P/Q-type calcium channel subunit alpha-1A isoform X5 [K04344]
* PRKACG (700652): cAMP-dependent protein kinase catalytic subunit gamma [K04345; EC 2.7.11.11]
* PRKACB (709728): cAMP-dependent protein kinase catalytic subunit beta [K04345; EC 2.7.11.11]
* PRKACA (718632): cAMP-dependent protein kinase catalytic subunit alpha isoform X1 [K04345; EC 2.7.11.11]
* GNG12 (100424606): guanine nucleotide-binding protein G(I)/G(S)/G(O) subunit gamma-12 [K04347]
* GNG14 (114673968): putative guanine nucleotide-binding protein G(I)/G(S)/G(O) subunit gamma-14 [K04347]
* MAPK1 (698569): mitogen-activated protein kinase 1 [K04371; EC 2.7.11.24]
* MAPK3 (708938): mitogen-activated protein kinase 3 isoform X1 [K04371; EC 2.7.11.24]
* MAPK10 (699736): mitogen-activated protein kinase 10 isoform 1 [K04440; EC 2.7.11.24]
* MAPK8 (711115): mitogen-activated protein kinase 8 isoform X1 [K04440; EC 2.7.11.24]
* MAPK9 (715782): mitogen-activated protein kinase 9 isoform X2 [K04440; EC 2.7.11.24]
* MAPK12 (715745): mitogen-activated protein kinase 12 isoform X1 [K04441; EC 2.7.11.24]
* MAPK11 (715794): mitogen-activated protein kinase 11 [K04441; EC 2.7.11.24]
* MAPK14 (718976): mitogen-activated protein kinase 14 isoform X1 [K04441; EC 2.7.11.24]
* MAPK13 (719085): mitogen-activated protein kinase 13 isoform X1 [K04441; EC 2.7.11.24]
* GNAO1 (574394): guanine nucleotide-binding protein G(o) subunit alpha [K04534]
* GNB1 (703399): guanine nucleotide-binding protein G(I)/G(S)/G(T) subunit beta-1 [K04536]
* GNB2 (719248): guanine nucleotide-binding protein G(I)/G(S)/G(T) subunit beta-2 [K04537]
* GNB4 (709489): guanine nucleotide-binding protein subunit beta-4 [K04538]
* GNB5 (695441): guanine nucleotide-binding protein subunit beta-5 isoform X1 [K04539]
* GNG3 (100169972): guanine nucleotide-binding protein G(I)/G(S)/G(O) subunit gamma-3 [K04540]
* GNG4 (718223): guanine nucleotide-binding protein G(I)/G(S)/G(O) subunit gamma-4 [K04541]
* 703336: guanine nucleotide-binding protein G(I)/G(S)/G(O) subunit gamma-5 [K04542]
* GNG5 (710548): guanine nucleotide-binding protein G(I)/G(S)/G(O) subunit gamma-5 [K04542]
* GNG7 (711335): guanine nucleotide-binding protein G(I)/G(S)/G(O) subunit gamma-7 [K04543]
* GNG8 (114673987): guanine nucleotide-binding protein G(I)/G(S)/G(O) subunit gamma-8 isoform X1 [K04544]
* GNG10 (708193): guanine nucleotide-binding protein G(I)/G(S)/G(O) subunit gamma-10 [K04545]
* GNG11 (700606): guanine nucleotide-binding protein G(I)/G(S)/G(O) subunit gamma-11 [K04546]
* GNG13 (722398): guanine nucleotide-binding protein G(I)/G(S)/G(O) subunit gamma-13 [K04547]
* GNGT1 (700724): guanine nucleotide-binding protein G(T) subunit gamma-T1 [K04548]
* GNGT2 (698840): guanine nucleotide-binding protein G(I)/G(S)/G(O) subunit gamma-T2 [K04549]
* GRM1 (698736): metabotropic glutamate receptor 1 precursor [K04603]
* GRM5 (705445): metabotropic glutamate receptor 5 isoform X1 [K04604]
* GNAI3 (699310): guanine nucleotide-binding protein G(k) subunit alpha [K04630]
* GNAI2 (703780): guanine nucleotide-binding protein G(i) subunit alpha-2 [K04630]
* GNAI1 (708940): guanine nucleotide-binding protein G(i) subunit alpha-1 isoform X1 [K04630]
* GNAQ (705680): guanine nucleotide-binding protein G(q) subunit alpha [K04634]
* CACNA1B (721452): voltage-dependent N-type calcium channel subunit alpha-1B isoform X1 [K04849]
* CACNA1C (721721): voltage-dependent L-type calcium channel subunit alpha-1C isoform X13 [K04850]
* CACNA1D (693924): voltage-dependent L-type calcium channel subunit alpha-1D isoform X1 [K04851]
* CACNA1F (715787): voltage-dependent L-type calcium channel subunit alpha-1F [K04853]
* CACNA1S (708706): voltage-dependent L-type calcium channel subunit alpha-1S [K04857]
* ITPR1 (703669): inositol 1,4,5-trisphosphate receptor type 1 isoform X1 [K04958]
* ITPR2 (708714): inositol 1,4,5-trisphosphate receptor type 2 isoform X1 [K04959]
* ITPR3 (718040): inositol 1,4,5-trisphosphate receptor type 3 isoform X1 [K04960]
* KCNJ3 (696473): G protein-activated inward rectifier potassium channel 1 [K04997]
* KCNJ5 (714799): G protein-activated inward rectifier potassium channel 4 [K04999]
* KCNJ6 (693675): G protein-activated inward rectifier potassium channel 2 isoform X1 [K05000]
* KCNJ9 (719597): G protein-activated inward rectifier potassium channel 3 [K05002]
* GABRA1 (574302): gamma-aminobutyric acid receptor subunit alpha-1 precursor [K05175]
* GABRA6 (697010): gamma-aminobutyric acid receptor subunit alpha-6 isoform X2 [K05175]
* GABRA2 (703894): gamma-aminobutyric acid receptor subunit alpha-2 precursor [K05175]
* GABRA4 (704008): gamma-aminobutyric acid receptor subunit alpha-4 [K05175]
* GABRA3 (711230): gamma-aminobutyric acid receptor subunit alpha-3 isoform X1 [K05175]
* GABRA5 (711838): gamma-aminobutyric acid receptor subunit alpha-5 isoform X1 [K05175]
* GABRB2 (696767): gamma-aminobutyric acid receptor subunit beta-2 precursor [K05181]
* GABRB1 (711217): gamma-aminobutyric acid receptor subunit beta-1 isoform X1 [K05181]
* GABRB3 (711754): gamma-aminobutyric acid receptor subunit beta-3 precursor [K05181]
* GABRD (710062): gamma-aminobutyric acid receptor subunit delta isoform X1 [K05184]
* GABRE (704693): gamma-aminobutyric acid receptor subunit epsilon isoform X1 [K05185]
* GABRG2 (697248): gamma-aminobutyric acid receptor subunit gamma-2 precursor [K05186]
* GABRG1 (703792): gamma-aminobutyric acid receptor subunit gamma-1 isoform X1 [K05186]
* GABRG3 (720390): gamma-aminobutyric acid receptor subunit gamma-3 isoform X1 [K05186]
* GABRP (701113): gamma-aminobutyric acid receptor subunit pi [K05189]
* GABRR3 (698660): gamma-aminobutyric acid receptor subunit rho-3 [K05190]
* GABRR1 (700728): gamma-aminobutyric acid receptor subunit rho-1 [K05190]
* GABRR2 (700858): gamma-aminobutyric acid receptor subunit rho-2 [K05190]
* GABRQ (705252): gamma-aminobutyric acid receptor subunit theta [K05192]
* GRIA1 (714117): glutamate receptor 1 precursor [K05197]
* GRIA2 (574344): glutamate receptor 2 isoform 1 precursor [K05198]
* GRIA3 (698396): glutamate receptor 3 isoform X1 [K05199]
* GRIA4 (705794): glutamate receptor 4 isoform X1 [K05200]
* PLCB2 (701951): 1-phosphatidylinositol 4,5-bisphosphate phosphodiesterase beta-2 [K05858; EC 3.1.4.11]
* PLCB3 (717764): 1-phosphatidylinositol 4,5-bisphosphate phosphodiesterase beta-3 [K05858; EC 3.1.4.11]
* PLCB1 (718387): 1-phosphatidylinositol 4,5-bisphosphate phosphodiesterase beta-1 [K05858; EC 3.1.4.11]
* PLCB4 (718418): 1-phosphatidylinositol 4,5-bisphosphate phosphodiesterase beta-4 isoform X3 [K05858; EC 3.1.4.11]
* GNB3 (713913): guanine nucleotide-binding protein G(I)/G(S)/G(T) subunit beta-3 [K07825]
* GNG2 (710000): guanine nucleotide-binding protein G(I)/G(S)/G(O) subunit gamma-2 [K07826]
* ADCY1 (697230): adenylate cyclase type 1 isoform X1 [K08041; EC 4.6.1.1]
* ADCY2 (695328): adenylate cyclase type 2 [K08042; EC 4.6.1.1]
* ADCY3 (693523): adenylate cyclase type 3 [K08043; EC 4.6.1.1]
* ADCY4 (714684): adenylate cyclase type 4 isoform X1 [K08044; EC 4.6.1.1]
* ADCY5 (715897): adenylate cyclase type 5 [K08045; EC 4.6.1.1]
* ADCY6 (707978): adenylate cyclase type 6 isoform X1 [K08046; EC 4.6.1.1]
* ADCY7 (694730): adenylate cyclase type 7 [K08047; EC 4.6.1.1]
* ADCY8 (695792): adenylate cyclase type 8 isoform X1 [K08048; EC 4.6.1.1]
* ADCY9 (706789): adenylate cyclase type 9 isoform X1 [K08049; EC 4.6.1.1]
* 107000976: NADH dehydrogenase (ubiquinone) 1 beta subcomplex subunit 11 [K11351]
* NDUFB11 (705984): NADH dehydrogenase [ubiquinone] 1 beta subcomplex subunit 11, mitochondrial [K11351]
* NDUFA12 (711970): NADH dehydrogenase [ubiquinone] 1 alpha subcomplex subunit 12 [K11352]
* NDUFA13 (716666): NADH dehydrogenase [ubiquinone] 1 alpha subcomplex subunit 13 [K11353]
* PTGS2 (716671): prostaglandin G/H synthase 2 [K11987; EC 1.14.99.1]
* SLC17A6 (100425977): vesicular glutamate transporter 2 [K12302]
* SLC17A7 (574349): vesicular glutamate transporter 1 [K12302]
* SLC17A8 (695508): vesicular glutamate transporter 3 [K12302]
* ABHD6 (702384): monoacylglycerol lipase ABHD6 [K13700; EC 3.1.1.23]
* DAGLB (717799): sn1-specific diacylglycerol lipase beta isoform X1 [K13806; EC 3.1.1.116]
* DAGLA (722350): sn1-specific diacylglycerol lipase alpha [K13806; EC 3.1.1.116]
* NAPEPLD (695318): N-acyl-phosphatidylethanolamine-hydrolyzing phospholipase D isoform X1 [K13985; EC 3.1.4.54]
* SLC32A1 (698315): vesicular inhibitory amino acid transporter [K15015]
* RIMS1 (641435): regulating synaptic membrane exocytosis protein 1 isoform X48 [K15291]
* 708660: fatty-acid amide hydrolase 1 [K15528; EC 3.5.1.99]
* PRKCB (701195): protein kinase C beta type [K19662; EC 2.7.11.13]
* PRKCG (720263): protein kinase C gamma type [K19663; EC 2.7.11.13]
